Organism: Cnuibacter physcomitrellae. Proteins placed by automatic annotation (unreviewed entries).

Sub-pathway: L-leucine from 3-methyl-2-oxobutanoate
Step 1 of 4: 2-isopropylmalate synthase (EC 2.3.3.13). Genes: leuA (B5808_07075, A0A1X9LIH0), leuA (B5808_10105, A0A1X9LK86)
  3-methyl-2-oxobutanoate + acetyl-CoA + H2O = (2S)-2-isopropylmalate + CoA + H(+) [RHEA:21524]
Step 2 of 4: 3-isopropylmalate dehydratase (EC 4.2.1.33). Genes: leuC (B5808_12055, A0A1X9LKY4), leuD (B5808_12050, A0A1X9LKZ4)
  (2R,3S)-3-isopropylmalate = (2S)-2-isopropylmalate [RHEA:32287]
Step 3 of 4: 3-isopropylmalate dehydrogenase (EC 1.1.1.85). Genes: leuB (B5808_12420, A0A1X9LLD7)
  (2R,3S)-3-isopropylmalate + NAD(+) = 4-methyl-2-oxopentanoate + CO2 + NADH [RHEA:32271]
Step 4 of 4: branched-chain-amino-acid transaminase (EC 2.6.1.42). Genes: B5808_12415 (A0A1X9LL47)
  L-isoleucine + 2-oxoglutarate = (S)-3-methyl-2-oxopentanoate + L-glutamate [RHEA:24801]
  L-leucine + 2-oxoglutarate = 4-methyl-2-oxopentanoate + L-glutamate [RHEA:18321]
  L-valine + 2-oxoglutarate = 3-methyl-2-oxobutanoate + L-glutamate [RHEA:24813]

Pathway: L-leucine biosynthesis (amino-acid biosynthesis) in Cnuibacter physcomitrellae.
